One subsystem of Gut microbiome atlas model msp_0643, a genome-scale metabolic model of unclassified Clostridiales 5 (metagenomic species pangenome msp_0643): 12 reactions.
The model file names no subsystems; reactions are grouped by the subsystem or pathway that their identifiers have in BiGG, VMH, KEGG or MetaCyc, so a group may be only a fragment of its pathway.

1. ATP:NAD+ 2'-phosphotransferase, EC 2.7.1.23
   ATP + NAD -> NADP + ADP  (cytosol)

2. ATP:nicotinamide-nucleotide adenylyltransferase, EC 2.7.7.1, 2.7.7.18
   ATP + Nicotinamide ribonucleotide <-> NAD + PPi  (cytosol)

3. Nicotinamide-D-ribonucleotide amidohydrolase, EC 3.5.1.42
   H2O + Nicotinamide ribonucleotide -> NH3 + Nicotinate ribonucleotide  (cytosol)

4. Nicotinate D-ribonucleotide:pyrophosphate phosphoribosyltransferase, EC 2.4.2.11
   PPi + Nicotinate ribonucleotide <-> H+ + PRPP + Niacin  (cytosol)

5. Nicotinate D-ribonucleoside:orthophosphate ribosyltransferase, EC 2.4.2.1
   Phosphate + Nicotinate D-ribonucleoside <-> Niacin + Ribose 1-phosphate  (cytosol)

6. N-Ribosylnicotinamide:orthophosphate ribosyltransferase, EC 2.4.2.1
   Phosphate + N-Ribosylnicotinamide <-> Nicotinamide + Ribose 1-phosphate  (cytosol)

7. ATP:nicotinamide-nucleotide adenylyltransferase, EC 2.7.7.1, 2.7.7.18
   ATP + Nicotinate ribonucleotide <-> PPi + Deamido-NAD  (cytosol)

8. Deamido-NAD+:L-glutamine amido-ligase (AMP-forming), EC 6.3.5.1
   H2O + ATP + L-Glutamine + Deamido-NAD -> NAD + PPi + AMP + L-Glutamate  (cytosol)

9. Nicotinate D-ribonucleotide phosphohydrolase, EC 3.1.3.5
   H2O + Nicotinate ribonucleotide -> Phosphate + H+ + Nicotinate D-ribonucleoside  (cytosol)

10. Nicotinamide ribonucleotide phosphohydrolase, EC 3.1.3.5
   H2O + Nicotinamide ribonucleotide -> Phosphate + H+ + N-Ribosylnicotinamide  (cytosol)

11. N-Ribosylnicotinamide ribohydrolase, EC 3.2.2.1
   H2O + N-Ribosylnicotinamide -> H+ + D-Ribose + Nicotinamide  (cytosol)

12. quinolinate synthase, EC 2.5.1.72
   Glycerone-phosphate + Iminoaspartate -> 2 H2O + Phosphate + H+ + Quinolinate  (cytosol)

Subsystem: Nicotinate and nicotinamide metabolism